Organism: Sulfurovum NBC37-1, genome GCF_000010345.1 (Campylobacterota); 8 of 12 orthologous groups of one pathway present.

- AtpA, FoF1-type ATP synthase, alpha subunit (COG0056; EC 7.1.2.2): SUN_RS09145 (WP_012083530.1, 504 aa)
  ATP + H2O + 4 H(+)(in) = ADP + phosphate + 5 H(+)(out)
- AtpD, FoF1-type ATP synthase, beta subunit (COG0055; EC 7.1.2.2): SUN_RS09135 (WP_012083528.1, 466 aa)
  ATP + H2O + 4 H(+)(in) = ADP + phosphate + 5 H(+)(out)
- AtpG, FoF1-type ATP synthase, gamma subunit (COG0224; EC 7.1.2.2): SUN_RS09140 (WP_012083529.1, 295 aa)
  ATP + H2O + 4 H(+)(in) = ADP + phosphate + 5 H(+)(out)
- AtpH, FoF1-type ATP synthase, delta subunit (COG0712; EC 7.1.2.2): SUN_RS09150 (WP_012083531.1, 175 aa)
  ATP + H2O + 4 H(+)(in) = ADP + phosphate + 5 H(+)(out)
- AtpC, FoF1-type ATP synthase, epsilon subunit (COG0355; EC 7.1.2.2): SUN_RS09130 (WP_012083527.1, 128 aa)
  ATP + H2O + 4 H(+)(in) = ADP + phosphate + 5 H(+)(out)
- AtpB, FoF1-type ATP synthase, membrane subunit a (COG0356; EC 7.1.2.2): SUN_RS08180 (WP_012083338.1, 241 aa)
  ATP + H2O + 4 H(+)(in) = ADP + phosphate + 5 H(+)(out)
- AtpF, FoF1-type ATP synthase, membrane subunit b or b' (COG0711; EC 7.1.2.2): SUN_RS09155 (WP_012083532.1, 187 aa), SUN_RS09160 (WP_012083533.1, 140 aa)
  ATP + H2O + 4 H(+)(in) = ADP + phosphate + 5 H(+)(out)
- AtpE, FoF1-type ATP synthase, membrane subunit c/Archaeal/vacuolar-type H+-ATPase, subunit K (COG0636; EC 7.1.2.2): SUN_RS09760 (WP_012083643.1, 101 aa)
  ATP + H2O + 4 H(+)(in) = ADP + phosphate + 5 H(+)(out)
Not found in this genome: AtpI (COG3312), AtpZ (COG5336), Atp1 (COG5756), AtpR (COG5757)

Pathway or system: FoF1-type ATP synthase.
